Lysine biosynthesis in Aquisalimonas 2447

Genome GCF_012044895.1 (Gammaproteobacteria); 10 of 12 orthologous groups present.

- MetL1, Aspartate kinase (COG0527; EC 2.7.2.4): KU884_RS08160 (WP_167782187.1, 414 aa)
- Asd, Aspartate-semialdehyde dehydrogenase (COG0136; EC 1.2.1.11): KU884_RS05410 (WP_167781658.1, 370 aa)
- DapA, 4-hydroxy-tetrahydrodipicolinate synthase (COG0329; EC 4.3.3.7): KU884_RS02380 (WP_167781122.1, 291 aa)
- DapB, 4-hydroxy-tetrahydrodipicolinate reductase (COG0289; EC 1.17.1.8): KU884_RS08400 (WP_167782229.1, 269 aa)
- DapD, Tetrahydrodipicolinate N-succinyltransferase (COG2171; EC 2.3.1.117): KU884_RS10540 (WP_167782603.1, 272 aa)
- AbgB, N-acetyldiaminopimelate deacetylase (COG1473; EC 3.5.1.47): KU884_RS18285 (WP_167783958.1, 393 aa)
- DapF, Diaminopimelate epimerase (COG0253; EC 5.1.1.7): KU884_RS00180 (WP_167780729.1, 280 aa)
- LysA, Diaminopimelate decarboxylase (COG0019; EC 4.1.1.20): KU884_RS00185 (WP_167780730.1, 419 aa), KU884_RS15915 (WP_167783540.1, 422 aa)
- ARO8, 2-aminoadipate aminotransferase (COG1167; EC 2.6.1.39): KU884_RS04645 (WP_167781522.1, 482 aa)
- LysX, LysW-2-aminoadipate ligase (COG0189; EC 6.3.2.43): KU884_RS02560 (WP_167781151.1, 314 aa), KU884_RS02665 (WP_167781169.1, 324 aa), KU884_RS03225 (WP_167781272.1, 301 aa)
Not found in this genome: Lys2b (COG3320), Saccharopine reductase (COG1748)
